Pentose phosphate pathway in Centipeda periodontii DSM 2778

Class: Carbohydrate degradation. Proteins placed by automatic annotation (unreviewed entries).

Sub-pathway: D-ribulose 5-phosphate from D-glucose 6-phosphate (oxidative stage)
Step 3 of 3: phosphogluconate dehydrogenase (NADP(+)-dependent, decarboxylating) (EC 1.1.1.44). Genes: gnd (HMPREF9081_0182, F5RIZ7)
  6-phospho-D-gluconate + NADP(+) = D-ribulose 5-phosphate + CO2 + NADPH [RHEA:10116]
